Gut microbiome atlas model msp_0962: Chloroalkane and chloroalkene degradation
Organism: unclassified Anaerotruncus (metagenomic species pangenome msp_0962)
3 reactions.
The model file names no subsystems; reactions are grouped by the subsystem or pathway that their identifiers have in BiGG, VMH, KEGG or MetaCyc, so a group may be only a fragment of its pathway.

1. rxn06926, EC 1.18.6.1
   H2O + ATP + H+ + Ethyne + Reducedferredoxin ⇌ ADP + Phosphate + Ethylene + Oxidizedferredoxin  (cytosol)

2. trans-3-Chloro-2-propene-1-ol:NAD+ oxidoreductase (rxn14054), EC 1.1.1.1
   NAD + trans-3-Chloro-2-propene-1-ol ⇌ NADH + H+ + 3-Chloroallyl aldehyde  (cytosol)

3. cis-3-Chloro-2-propene-1-ol:NAD+ oxidoreductase (rxn14089), EC 1.1.1.1
   NAD + cis-3-Chloro-2-propene-1-ol ⇌ NADH + H+ + cis-3-Chloroallyl aldehyde  (cytosol)